A KEGG organism pathway
Organism: Raoultibacter timonensis (Prokaryotes > Bacteria > Actinomycetota > Raoultibacter)
The steps and any description are KEGG's general ones. This genome's genes are matched to them by orthology.

[Genes]
  CE91St31_26950: hypothetical protein [K02945]
  rpsB (CE91St31_12100): 30S ribosomal protein S2 [K02967]
  rpsC (CE91St31_21610): 30S ribosomal protein S3 [K02982]
  rpsD (CE91St31_06350): 30S ribosomal protein S4 [K02986]
  rpsE (CE91St31_21500): 30S ribosomal protein S5 [K02988]
  rpsF (CE91St31_32740): 30S ribosomal protein S6 [K02990]
  rpsG (CE91St31_22820): 30S ribosomal protein S7 [K02992]
  rpsH (CE91St31_21530): 30S ribosomal protein S8 [K02994]
  CE91St31_06000: 30S ribosomal protein S9 [K02996]
  rpsJ (CE91St31_22800): 30S ribosomal protein S10 [K02946]
  rpsK (CE91St31_06340): 30S ribosomal protein S11 [K02948]
  rpsL (CE91St31_22830): 30S ribosomal protein S12 [K02950]
  CE91St31_06330: 30S ribosomal protein S13 [K02952]
  rpsZ (CE91St31_21540): 30S ribosomal protein S14 type Z [K02954]
  rpsO (CE91St31_17340): 30S ribosomal protein S15 [K02956]
  rpsP (CE91St31_15830): 30S ribosomal protein S16 [K02959]
  rpsQ (CE91St31_21580): 30S ribosomal protein S17 [K02961]
  rpsR1 (CE91St31_32720): 30S ribosomal protein S18 1 [K02963]
  CE91St31_21630: 30S ribosomal protein S19 [K02965]
  CE91St31_17690: hypothetical protein [K02968]
  rplA (CE91St31_21150): 50S ribosomal protein L1 [K02863]
  rplB (CE91St31_21640): 50S ribosomal protein L2 [K02886]
  rplC (CE91St31_22790): 50S ribosomal protein L3 [K02906]
  rplD (CE91St31_22780): 50S ribosomal protein L4 [K02926]
  rplE (CE91St31_21550): 50S ribosomal protein L5 [K02931]
  rplF (CE91St31_21520): 50S ribosomal protein L6 [K02933]
  rplL (CE91St31_25060): 50S ribosomal protein L7/L12 [K02935]
  CE91St31_32710: hypothetical protein [K02939]
  rplJ (CE91St31_25070): 50S ribosomal protein L10 [K02864]
  rplK (CE91St31_21160): 50S ribosomal protein L11 [K02867]
  rplM (CE91St31_05990): 50S ribosomal protein L13 [K02871]
  rplN (CE91St31_21570): 50S ribosomal protein L14 [K02874]
  CE91St31_21480: 50S ribosomal protein L15 [K02876]
  CE91St31_21600: 50S ribosomal protein L16 [K02878]
  CE91St31_06370: hypothetical protein [K02879]
  rplR (CE91St31_21510): 50S ribosomal protein L18 [K02881]
  rplS (CE91St31_16020): 50S ribosomal protein L19 [K02884]
  rplT (CE91St31_12960): 50S ribosomal protein L20 [K02887]
  CE91St31_13570: hypothetical protein [K02888]
  CE91St31_21620: 50S ribosomal protein L22 [K02890]
  rplW (CE91St31_22770): 50S ribosomal protein L23 [K02892]
  rplX (CE91St31_21560): 50S ribosomal protein L24 [K02895]
  rpmA (CE91St31_13580): 50S ribosomal protein L27 [K02899]
  rpmB (CE91St31_15480): 50S ribosomal protein L28 [K02902]
  rpmC (CE91St31_21590): 50S ribosomal protein L29 [K02904]
  rpmD (CE91St31_21490): 50S ribosomal protein L30 [K02907]
  rpmF (CE91St31_15740): 50S ribosomal protein L32 [K02911]
  rpmG (CE91St31_21190): 50S ribosomal protein L33 [K02913]
  rpmI (CE91St31_12950): 50S ribosomal protein L35 [K02916]
  CE91St31_20260: hypothetical protein [K02927]
  CE91St31_r00030: 16S ribosomal RNA [K01977]
  CE91St31_r00060: 16S ribosomal RNA [K01977]
  CE91St31_r00050: 23S ribosomal RNA [K01980]
  CE91St31_r00010: 5S ribosomal RNA [K01985]
  CE91St31_r00040: 5S ribosomal RNA [K01985]

This pathway is Ribosome - Raoultibacter timonensis.
KEGG pathway rts03010
Class: Genetic Information Processing > Translation
